A KEGG organism pathway
Organism: Tsukamurella paurometabola (Prokaryotes > Bacteria > Actinomycetota > Tsukamurella)
Projected from a reference pathway through KEGG orthologs, so not all of it need apply to this organism.

Reactions
(6Z,9Z,12Z,15Z,18Z,21Z)-Tetracosahexaenoyl-CoA => (2E,6Z,9Z,12Z,15Z,18Z,21Z)-Tetracosaheptaenoyl-CoA. (6Z,9Z,12Z,15Z,18Z,21Z)-Tetracosahexaenoyl-CoA + Oxygen <=> (2E,6Z,9Z,12Z,15Z,18Z,21Z)-Tetracosaheptaenoyl-CoA + Hydrogen peroxide (R07934, EC 1.3.3.6). Catalysed by acyl-CoA oxidase: Tpau_0678.
(6Z,9Z,12Z,15Z,18Z)-Tetracosapentaenoyl-CoA => (2E,6Z,9Z,12Z,15Z,18Z)-Tetracosahexaenoyl-CoA. (6Z,9Z,12Z,15Z,18Z)-Tetracosapentaenoyl-CoA + Oxygen <=> (2E,6Z,9Z,12Z,15Z,18Z)-Tetracosahexaenoyl-CoA + Hydrogen peroxide (R07950, EC 1.3.3.6). Catalysed by acyl-CoA oxidase: Tpau_0678.
Palmitoyl-CoA => Hexadecanoic acid. Palmitoyl-CoA + H2O <=> CoA + Hexadecanoic acid (R01274, EC 3.1.2.20). Catalysed by acyl-CoA thioesterase II: Tpau_1929, Tpau_2489.
Octadecanoyl-[acyl-carrier protein] => Oleoyl-[acyl-carrier protein]. Octadecanoyl-[acyl-carrier protein] + 2 Reduced ferredoxin + Oxygen + 2 H+ <=> Oleoyl-[acyl-carrier protein] + 2 Oxidized ferredoxin + 2 H2O (R03370, EC 1.14.19.2). Catalysed by acyl-[acyl-carrier protein] desaturase: Tpau_3129, Tpau_3535, Tpau_3536, Tpau_4144.

The pathway described above: Biosynthesis of unsaturated fatty acids - Tsukamurella paurometabola
KEGG pathway tpr01040
Class: Metabolism > Lipid metabolism
